AGORA2 Meiothermus silvanus DSM 9946: Arginine and proline metabolism
Organism: Meiothermus silvanus DSM 9946
24 reactions and 22 genes.
Reactions are grouped by the subsystem they have in other AGORA2 strains.

1. 5-deoxyadenosine nuclosidase
   5-Deoxyadenosine + H2O -> 5-deoxyribose + Adenine  (cytoplasm)

2. Trans-aconitate methyltransferase, EC 2.1.1.144
   trans-Aconitate + S-Adenosyl-L-methionine -> E-3-carboxy-2-pentenedioate 6-methyl ester + S-Adenosyl-L-homocysteine  (cytoplasm)
   Genes: MESIL_RS03265

3. acetylornithine transaminase, EC 2.6.1.11
   N(2)-acetyl-L-ornithine + 2-Oxoglutarate <-> 2-acetamido-5-oxopentanoate + L-glutamate  (cytoplasm)
   Genes: MESIL_RS11170 or MESIL_RS01770 or MESIL_RS06330

4. glutamate 5-kinase, EC 2.7.2.11
   ATP + L-glutamate -> ADP + L-Glutamate 5-phosphate  (cytoplasm)
   Genes: MESIL_RS13395

5. Glutamate-5-semialdehyde dehydrogenase, reversible, EC 1.2.1.41
   L-Glutamate 5-phosphate + H+ + NADPH <-> L-Glutamate 5-semialdehyde + NADP+ + phosphate  (cytoplasm)
   Genes: MESIL_RS13400

6. ornithine transacetylase, EC 2.3.1.35
   N(2)-acetyl-L-ornithine + L-glutamate <-> N-acetyl-L-glutamate(2-) + Ornithine  (cytoplasm)
   Genes: MESIL_RS14120

7. acetylglutamate kinase, EC 2.7.2.8
   N-acetyl-L-glutamate(2-) + ATP -> N-acetyl-L-gamma-glutamyl phosphate(3-) + ADP  (cytoplasm)
   Genes: MESIL_RS14435

8. Adenosylmethionine Decarboxylase, EC 4.1.1.50
   S-Adenosyl-L-methionine + H+ -> S-Adenosylmethioninamine + CO2  (cytoplasm)
   Genes: MESIL_RS09360 or MESIL_RS07225

9. allophanate hydrolase, EC 3.5.1.54
   Allophanate + H2O + 3 H+ -> 2 CO2 + 2 Ammonium  (cytoplasm)
   Genes: MESIL_RS09200 and MESIL_RS09200

10. amidase, EC 3.5.1.4
   4-Guanidinobutanamide + H2O -> 4-Guanidinobutanoate + Ammonium  (cytoplasm)
   Genes: MESIL_RS06820

11. amidase, EC 3.5.1.4
   H2O + 2-Phenylacetamide -> Ammonium + phenylacetate  (cytoplasm)
   Genes: MESIL_RS06820

12. amidase, EC 3.5.1.4
   Acetamide + H2O -> Acetate + Ammonium  (cytoplasm)
   Genes: MESIL_RS06820

13. amidase, EC 3.5.1.4
   Acrylamide + H2O -> acrylate + Ammonium  (cytoplasm)
   Genes: MESIL_RS06820

14. arginine decarboxylase, EC 4.1.1.19
   L-arginine + H+ -> agmatinium(2+) + CO2  (cytoplasm)
   Genes: MESIL_RS15685

15. Agmantine deiminase, EC 3.5.3.12
   agmatinium(2+) + H2O -> N-Carbamoylputrescine + Ammonium  (cytoplasm)
   Genes: MESIL_RS12325

16. N-Carbamoylputrescine amidase, EC 3.5.1.53
   H2O + 2 H+ + N-Carbamoylputrescine -> CO2 + Ammonium + Putrescine  (cytoplasm)

17. agmatinase, EC 3.5.3.11
   agmatinium(2+) + H2O -> Putrescine + Urea  (cytoplasm)
   Genes: MESIL_RS03800

18. L-Erythro-4-Hydroxyglutamate:2-Oxoglutarate Aminotransferase, EC 2.6.1.1
   2-Oxoglutarate + erythro-4-hydroxy-L-glutamate(1-) -> 4-hydroxy-2-oxoglutarate(2-) + L-glutamate  (cytoplasm)
   Genes: MESIL_RS10370 or MESIL_RS15185 or MESIL_RS16015

19. methylthioadenosine nucleosidase, EC 3.2.2.16
   5-Methylthioadenosine + H2O -> 5-Methylthio-D-ribose + Adenine  (cytoplasm)
   Genes: MESIL_RS03900 and MESIL_RS03900

20. 5-Methylthioribose-1-Phosphate Isomerase, EC 5.3.1.23
   5-Methylthio-5-deoxy-D-ribose 1-phosphate <-> 5-Methylthio-5-deoxy-D-ribulose 1-phosphate  (cytoplasm)
   Genes: MESIL_RS08295

21. L-ProlineNADP+ 5-oxidoreductase, EC 1.5.1.2
   NADP+ + L-proline <-> 1-Pyrroline-5-carboxylate + 2 H+ + NADPH  (cytoplasm)
   Genes: MESIL_RS09095

22. L-ProlineNAD+ 5-Oxidoreductase, EC 1.5.1.2, 1.5.99.8
   NAD+ + L-proline -> 1-Pyrroline-5-carboxylate + 2 H+ + NADH  (cytoplasm)
   Genes: MESIL_RS09095

23. Proline Dehydrogenase, EC 1.5.-.-, 1.5.99.8
   FAD + L-proline -> 1-Pyrroline-5-carboxylate + FADH2 + H+  (cytoplasm)
   Genes: MESIL_RS15725

24. Proline dehydrogenase (trans-4-Hydroxy-L-proline), EC 1.5.99.8
   trans-4-hydroxy-L-proline + FAD <-> L-1-Pyrroline-3-hydroxy-5-carboxylate + FADH2 + H+  (cytoplasm)
   Genes: MESIL_RS15725

Genes: MESIL_RS14435, MESIL_RS03265, MESIL_RS11170, MESIL_RS01770, MESIL_RS06330, MESIL_RS09360, MESIL_RS07225, MESIL_RS12325, MESIL_RS03800, MESIL_RS09200, MESIL_RS06820, MESIL_RS15685, MESIL_RS10370, MESIL_RS15185, MESIL_RS16015, MESIL_RS13400, MESIL_RS13395, MESIL_RS03900, MESIL_RS08295, MESIL_RS14120, MESIL_RS09095, MESIL_RS15725